# DNA replication - Acinetobacter thermotolerans
KEGG pathway atv03030
Organism: Acinetobacter thermotolerans (Prokaryotes > Bacteria > other Gammaproteobacteria > Acinetobacter)
Derived from the reference map by orthology, which does not show that the pathway is active here.
Only part of this genome's gene assignments is listed here.
Class: Genetic Information Processing > Replication and repair

[Genes]
- ligA (ABEF79_12425): DNA ligase (NAD+) [K01972; EC 6.5.1.2]
- ABEF79_01000: DnaB-like helicase C-terminal domain-containing protein [K02314; EC 5.6.2.3]
- ABEF79_04165: DNA primase [K02316; EC 2.7.7.101]
- polA (ABEF79_02920): DNA polymerase I [K02335; EC 2.7.7.7]
- dnaE (ABEF79_09475): DNA polymerase III subunit alpha [K02337; EC 2.7.7.7]
- dnaN (ABEF79_00010): DNA polymerase III subunit beta [K02338; EC 2.7.7.7]
- holA (ABEF79_02440): DNA polymerase III subunit delta [K02340; EC 2.7.7.7]
- dnaX (ABEF79_06570): DNA polymerase III subunit gamma/tau [K02343; EC 2.7.7.7]
- ssb (ABEF79_00865): single-strand DNA-binding protein [K03111]
- ssb (ABEF79_10500): single-strand DNA-binding protein [K03111]
- rnhB (ABEF79_05370): ribonuclease HII [K03470; EC 3.1.26.4]
- dnaQ (ABEF79_10985): ribonuclease HI / DNA polymerase III subunit epsilon [K14159; EC 3.1.26.4, 2.7.7.7]
